RNA processing > RNA surveillance > mRNA deadenylation-dependent decay > mRNA deadenylation > CCR4-NOT complex > deadenylase component CCR4
Saccharum spontaneum, MapMan bin assignment (PLAZA 5.0)

Identifier: 16.4.2.1.2.1
Parent bin: RNA processing > RNA surveillance > mRNA deadenylation-dependent decay > mRNA deadenylation > CCR4-NOT complex

Genes assigned to this bin (8):
Sspon.01G0050920-1C, Sspon.01G0050920-1P, Sspon.01G0003830-1A, Sspon.01G0050920-2P, Sspon.01G0050920-2D, Sspon.01G0043080-2C, Sspon.01G0003830-2B, Sspon.01G0043080-1B
